Pathway: Monobactam biosynthesis - Corynebacterium rouxii
KEGG pathway crf00261
Organism: Corynebacterium rouxii (Prokaryotes > Bacteria > Actinomycetota > Corynebacterium)
Genes are placed on KEGG's reference pathway by orthology. The organism may not use every step.
Only part of this genome's gene assignments is listed here.
Class: Metabolism > Biosynthesis of other secondary metabolites

[Reactions]
L-Aspartate => 4-Phospho-L-aspartate. ATP + L-Aspartate <=> ADP + 4-Phospho-L-aspartate (R00480, EC 2.7.2.4). Catalysed by aspartate kinase: FRC0190_00275.
Sulfate => Adenylyl sulfate. ATP + Sulfate <=> Diphosphate + Adenylyl sulfate (R00529, EC 2.7.7.4). Catalysed by sulfate adenylyltransferase subunit 1: cysNC (FRC0190_02164); sulfate adenylyltransferase subunit 2: cysD (FRC0190_02165).
Pyruvate + L-Aspartate 4-semialdehyde => (2S,4S)-4-Hydroxy-2,3,4,5-tetrahydrodipicolinate. L-Aspartate 4-semialdehyde + Pyruvate <=> (2S,4S)-4-Hydroxy-2,3,4,5-tetrahydrodipicolinate + H2O (R10147, EC 4.3.3.7). Catalysed by 4-hydroxy-tetrahydrodipicolinate synthase: FRC0190_00512, FRC0190_01500.
(2S,4S)-4-Hydroxy-2,3,4,5-tetrahydrodipicolinate => 2,3,4,5-Tetrahydrodipicolinate. 2,3,4,5-Tetrahydrodipicolinate + NAD+ + H2O <=> (2S,4S)-4-Hydroxy-2,3,4,5-tetrahydrodipicolinate + NADH + H+ (R04198, EC 1.17.1.8). Catalysed by 4-hydroxy-tetrahydrodipicolinate reductase: FRC0190_01502.
(2S,4S)-4-Hydroxy-2,3,4,5-tetrahydrodipicolinate => 2,3,4,5-Tetrahydrodipicolinate. 2,3,4,5-Tetrahydrodipicolinate + NADP+ + H2O <=> (2S,4S)-4-Hydroxy-2,3,4,5-tetrahydrodipicolinate + NADPH + H+ (R04199, EC 1.17.1.8). Catalysed by 4-hydroxy-tetrahydrodipicolinate reductase: FRC0190_01502.

[Other genes on the map]
FRC0190_00277: aspartate-semialdehyde dehydrogenase [K00133; EC 1.2.1.11]
